Aminoacyl-tRNA biosynthesis - Chryseobacterium oranimense
KEGG pathway cora00970
Organism: Chryseobacterium oranimense (Prokaryotes > Bacteria > Bacteroidota > Chryseobacterium)
Genes are placed on KEGG's reference pathway by orthology. The organism may not use every step.
Class: Genetic Information Processing > Translation

Reactions
- L-Tyrosine => L-Tyrosyl-tRNA(Tyr). ATP + L-Tyrosine + tRNA(Tyr) <=> AMP + Diphosphate + L-Tyrosyl-tRNA(Tyr) (R02918, EC 6.1.1.1). Catalysed by tyrosyl-tRNA synthetase: tyrS (N0B40_00155), tyrS (N0B40_10190).
- L-Alanine => L-Alanyl-tRNA. ATP + L-Alanine + tRNA(Ala) <=> AMP + Diphosphate + L-Alanyl-tRNA (R03038, EC 6.1.1.7). Catalysed by alanyl-tRNA synthetase: alaS (N0B40_09535).
- L-Arginine => L-Arginyl-tRNA(Arg). ATP + L-Arginine + tRNA(Arg) <=> AMP + Diphosphate + L-Arginyl-tRNA(Arg) (R03646, EC 6.1.1.19). Catalysed by arginyl-tRNA synthetase: argS (N0B40_19185).
- L-Asparagine => L-Asparaginyl-tRNA(Asn). ATP + L-Asparagine + tRNA(Asn) <=> AMP + Diphosphate + L-Asparaginyl-tRNA(Asn) (R03648, EC 6.1.1.22). Catalysed by asparaginyl-tRNA synthetase: asnS (N0B40_00295).
- L-Cysteine => L-Cysteinyl-tRNA(Cys). ATP + L-Cysteine + tRNA(Cys) <=> AMP + Diphosphate + L-Cysteinyl-tRNA(Cys) (R03650, EC 6.1.1.16). Catalysed by cysteinyl-tRNA synthetase: cysS (N0B40_13075).
- L-Glutamate => L-Glutamyl-tRNA(Gln). ATP + L-Glutamate + tRNA(Gln) <=> AMP + Diphosphate + L-Glutamyl-tRNA(Gln) (R03651, EC 6.1.1.24). Catalysed by nondiscriminating glutamyl-tRNA synthetase: gltX (N0B40_17995).
- L-Glutamine => Glutaminyl-tRNA. ATP + L-Glutamine + tRNA(Gln) <=> AMP + Diphosphate + Glutaminyl-tRNA (R03652, EC 6.1.1.18). Catalysed by glutaminyl-tRNA synthetase: N0B40_01545.
- Glycine => Glycyl-tRNA(Gly). ATP + Glycine + tRNA(Gly) <=> AMP + Diphosphate + Glycyl-tRNA(Gly) (R03654, EC 6.1.1.14). Catalysed by glycyl-tRNA synthetase: N0B40_14635.
- L-Histidine => L-Histidyl-tRNA(His). ATP + L-Histidine + tRNA(His) <=> AMP + Diphosphate + L-Histidyl-tRNA(His) (R03655, EC 6.1.1.21). Catalysed by histidyl-tRNA synthetase: hisS (N0B40_04845).
- L-Isoleucine => L-Isoleucyl-tRNA(Ile). ATP + L-Isoleucine + tRNA(Ile) <=> AMP + Diphosphate + L-Isoleucyl-tRNA(Ile) (R03656, EC 6.1.1.5). Catalysed by isoleucyl-tRNA synthetase: ileS (N0B40_17420).
- L-Leucine => L-Leucyl-tRNA. ATP + L-Leucine + tRNA(Leu) <=> AMP + Diphosphate + L-Leucyl-tRNA (R03657, EC 6.1.1.4). Catalysed by leucyl-tRNA synthetase: leuS (N0B40_18185).
- L-Lysine => L-Lysyl-tRNA. ATP + L-Lysine + tRNA(Lys) <=> AMP + Diphosphate + L-Lysyl-tRNA (R03658, EC 6.1.1.6). Catalysed by lysyl-tRNA synthetase, class II: lysS (N0B40_08770).
- L-Methionine => L-Methionyl-tRNA. ATP + L-Methionine + tRNA(Met) <=> AMP + Diphosphate + L-Methionyl-tRNA (R03659, EC 6.1.1.10). Catalysed by methionyl-tRNA synthetase: metG (N0B40_08450).
- L-Methionyl-tRNA + 10-Formyltetrahydrofolate <=> Tetrahydrofolate + N-Formylmethionyl-tRNA (R03940, EC 2.1.2.9). Catalysed by methionyl-tRNA formyltransferase: fmt (N0B40_19680).
- L-Phenylalanine => L-Phenylalanyl-tRNA(Phe). ATP + L-Phenylalanine + tRNA(Phe) <=> AMP + Diphosphate + L-Phenylalanyl-tRNA(Phe) (R03660, EC 6.1.1.20). Catalysed by phenylalanyl-tRNA synthetase alpha chain: pheS (N0B40_11130); phenylalanyl-tRNA synthetase beta chain: pheT (N0B40_03575).
- L-Proline => L-Prolyl-tRNA(Pro). ATP + L-Proline + tRNA(Pro) <=> AMP + Diphosphate + L-Prolyl-tRNA(Pro) (R03661, EC 6.1.1.15). Catalysed by prolyl-tRNA synthetase: proS (N0B40_09435).
- L-Serine => L-Seryl-tRNA(Ser). ATP + L-Serine + tRNA(Ser) <=> AMP + Diphosphate + L-Seryl-tRNA(Ser) (R03662, EC 6.1.1.11). Catalysed by seryl-tRNA synthetase: serS (N0B40_17165).
- L-Threonine => L-Threonyl-tRNA(Thr). ATP + L-Threonine + tRNA(Thr) <=> AMP + Diphosphate + L-Threonyl-tRNA(Thr) (R03663, EC 6.1.1.3). Catalysed by threonyl-tRNA synthetase: thrS (N0B40_06535).
- L-Tryptophan => L-Tryptophanyl-tRNA(Trp). ATP + L-Tryptophan + tRNA(Trp) <=> AMP + Diphosphate + L-Tryptophanyl-tRNA(Trp) (R03664, EC 6.1.1.2). Catalysed by tryptophanyl-tRNA synthetase: trpS (N0B40_17390).
- L-Valine => L-Valyl-tRNA(Val). ATP + L-Valine + tRNA(Val) <=> AMP + Diphosphate + L-Valyl-tRNA(Val) (R03665, EC 6.1.1.9). Catalysed by valyl-tRNA synthetase: N0B40_00415.
- L-Aspartate => L-Aspartyl-tRNA(Asp). tRNA(Asp) + L-Aspartate + ATP <=> L-Aspartyl-tRNA(Asp) + Diphosphate + AMP (R05577, EC 6.1.1.12). Catalysed by aspartyl-tRNA synthetase: aspS (N0B40_18300).
- L-Glutamate => L-Glutamyl-tRNA(Glu). tRNA(Glu) + L-Glutamate + ATP <=> L-Glutamyl-tRNA(Glu) + Diphosphate + AMP (R05578, EC 6.1.1.17, 6.1.1.24). Catalysed by glutamyl-tRNA synthetase: gltX.
- L-Serine => L-Seryl-tRNA(Sec). ATP + L-Serine + tRNA(Sec) <=> AMP + Diphosphate + L-Seryl-tRNA(Sec) (R08218, EC 6.1.1.11). Catalysed by seryl-tRNA synthetase: serS.

Other genes on the map
- N0B40_06665: tRNA-Ala [K14218]
- N0B40_12485: tRNA-Ala [K14218]
- N0B40_12510: tRNA-Ala [K14218]
- N0B40_12535: tRNA-Ala [K14218]
- N0B40_16620: tRNA-Ala [K14218]
- N0B40_17685: tRNA-Ala [K14218]
- N0B40_17710: tRNA-Ala [K14218]
- N0B40_03325: tRNA-Arg [K14219]
- N0B40_04000: tRNA-Arg [K14219]
- N0B40_06905: tRNA-Arg [K14219]
- N0B40_10405: tRNA-Arg [K14219]
- N0B40_10430: tRNA-Arg [K14219]
- N0B40_11850: tRNA-Arg [K14219]
- N0B40_11825: tRNA-Asn [K14220]
- N0B40_16655: tRNA-Asn [K14220]
- N0B40_16715: tRNA-Asn [K14220]
- N0B40_10245: tRNA-Asp [K14221]
- N0B40_10250: tRNA-Asp [K14221]
- N0B40_10255: tRNA-Asp [K14221]
- N0B40_19495: tRNA-Cys [K14222]
- N0B40_11790: tRNA-Gln [K14223]
- N0B40_19230: tRNA-Gln [K14223]
- N0B40_19235: tRNA-Gln [K14223]
- N0B40_19890: tRNA-Gln [K14223]
- N0B40_11810: tRNA-Glu [K14224]
- N0B40_13640: tRNA-Glu [K14224]
- N0B40_13655: tRNA-Glu [K14224]
- N0B40_13660: tRNA-Glu [K14224]
- N0B40_16195: tRNA-Gly [K14225]
- N0B40_18600: tRNA-Gly [K14225]
- N0B40_18615: tRNA-Gly [K14225]
- N0B40_11865: tRNA-His [K14226]
- N0B40_18230: tRNA-His [K14226]
- N0B40_12490: tRNA-Ile [K14227]
- N0B40_12515: tRNA-Ile [K14227]
- N0B40_12540: tRNA-Ile [K14227]
- N0B40_16615: tRNA-Ile [K14227]
- N0B40_17680: tRNA-Ile [K14227]
- N0B40_17705: tRNA-Ile [K14227]
- N0B40_09930: tRNA-Leu [K14228]
- N0B40_11450: tRNA-Leu [K14228]
- N0B40_11800: tRNA-Leu [K14228]
- N0B40_11805: tRNA-Leu [K14228]
- N0B40_16190: tRNA-Leu [K14228]
- N0B40_16200: tRNA-Leu [K14228]
- N0B40_16205: tRNA-Leu [K14228]
- N0B40_11440: tRNA-Lys [K14229]
- N0B40_11445: tRNA-Lys [K14229]
- N0B40_11455: tRNA-Lys [K14229]
- N0B40_11855: tRNA-Lys [K14229]
- N0B40_11860: tRNA-Lys [K14229]
- N0B40_04575: tRNA-Met [K14230]
- N0B40_04580: tRNA-Met [K14230]
- N0B40_04585: tRNA-Met [K14230]
- N0B40_04590: tRNA-Met [K14230]
- N0B40_12045: tRNA-Ile [K14230]
- N0B40_12625: tRNA-Met [K14230]
- N0B40_01495: tRNA-Phe [K14231]
- N0B40_01515: tRNA-Phe [K14231]
- N0B40_11795: tRNA-Phe [K14231]
- N0B40_10400: tRNA-Pro [K14232]
- N0B40_10425: tRNA-Pro [K14232]
- N0B40_11840: tRNA-Pro [K14232]
- N0B40_07650: tRNA-Ser [K14233]
- N0B40_07970: tRNA-Ser [K14233]
- N0B40_08005: tRNA-Ser [K14233]
- N0B40_10395: tRNA-Ser [K14233]
- N0B40_11315: tRNA-Ser [K14233]
- N0B40_18590: tRNA-Thr [K14234]
- N0B40_18605: tRNA-Thr [K14234]
- N0B40_18620: tRNA-Thr [K14234]
- N0B40_11785: tRNA-Trp [K14235]
- N0B40_18655: tRNA-Trp [K14235]
- N0B40_18595: tRNA-Tyr [K14236]
- N0B40_18610: tRNA-Tyr [K14236]
- N0B40_15750: tRNA-Val [K14237]
- N0B40_15755: tRNA-Val [K14237]
